A KEGG organism pathway
Organism: Kurthia zopfii (Prokaryotes > Bacteria > Bacilli > Kurthia)
Derived from the reference map by orthology, which does not show that the pathway is active here.

Reactions
* trans,trans-Farnesyl diphosphate => Presqualene diphosphate. 2 trans,trans-Farnesyl diphosphate <=> Diphosphate + Presqualene diphosphate (R00702, EC 2.5.1.21). Catalysed by farnesyl-diphosphate farnesyltransferase: NCTC404_01803.
* Presqualene diphosphate => Squalene. Presqualene diphosphate + NADPH + H+ <=> Diphosphate + Squalene + NADP+ (R02872, EC 2.5.1.21). Catalysed by farnesyl-diphosphate farnesyltransferase: NCTC404_01803.

This pathway is Steroid biosynthesis - Kurthia zopfii.
KEGG pathway kzo00100
Class: Metabolism > Lipid metabolism
